Organism: Chondromyces apiculatus DSM 436. Proteins placed by automatic annotation (unreviewed entries).

Sub-pathway: UMP from uridine
Step 1 of 1: uridine/cytidine kinase (EC 2.7.1.48). Genes: udk (CAP_8057, A0A017SYX6)
  cytidine + ATP = CMP + ADP + H(+) [RHEA:24674]
  uridine + ATP = UMP + ADP + H(+) [RHEA:16825]

Pathway: UMP biosynthesis via salvage pathway (pyrimidine metabolism) in Chondromyces apiculatus DSM 436.
